Glyoxylate cycle in Alteribacillus bidgolensis

Class: Carbohydrate metabolism. Proteins placed by automatic annotation (unreviewed entries).

Sub-pathway: (S)-malate from isocitrate
Step 2 of 2: malate synthase (EC 2.3.3.9). Genes: glcB (SAMN05216352_10559, A0A1G8I7H9)
  glyoxylate + acetyl-CoA + H2O = (S)-malate + CoA + H(+) [RHEA:18181]
